# Phytohormone action > signalling peptides > CRP (cysteine-rich-peptide) category > STIG1-peptide activity

Organism: Zea mays
Source: MapMan bin assignment (MapMan store resource 537)

Phytohormone action > signalling peptides > CRP (cysteine-rich-peptide) category > STIG1-peptide activity > STIG1/GRI-precursor polypeptide (3):
LOC103635026, LOC103643216, LOC109944910

Identifier: 11.10.2.2
Parent bin: Phytohormone action > signalling peptides > CRP (cysteine-rich-peptide) category
Child terms with annotated genes: Phytohormone action > signalling peptides > CRP (cysteine-rich-peptide) category > STIG1-peptide activity > STIG1/GRI-precursor polypeptide (3)
